L-isoleucine biosynthesis V in Paragemmobacter aquarius
Subsystem of Gemmobacter-aquarius (paromita98/RECONSTRUCTION-OF-GENOME-SCALE-METABOLIC-MODEL), a genome-scale metabolic model of Paragemmobacter aquarius. It holds 7 reactions and 3 genes.

- ATP + CoA + Acetate → PPi + H+ + AMP + Acetyl-CoA in the cytosol. Acetate:CoA ligase (AMP-forming) (EC 6.2.1.1), encoded by NZ_CP028918_1_2774132_2775970 or NZ_CP028918_1_3220655_3218724.
- ATP + Acetate → PPi + Acetyl adenylate in the cytosol. ATP:acetate adenylyltransferase (EC 6.2.1.1), encoded by NZ_CP028918_1_2774132_2775970 or NZ_CP028918_1_3220655_3218724.
- CoA + Acetyl adenylate → H+ + AMP + Acetyl-CoA in the cytosol. acetyl adenylate:CoA acetyltransferase (EC 6.2.1.1), encoded by NZ_CP028918_1_2774132_2775970 or NZ_CP028918_1_3220655_3218724.
- 2-Oxoglutarate + L-Leucine ⇌ L-Glutamate + 4MOP in the cytosol. L-Leucine:2-oxoglutarate aminotransferase (EC 2.6.1.42), encoded by NZ_CP028918_1_3520090_3519260.
- 2-Oxoglutarate + L-Valine ⇌ L-Glutamate + 3-Methyl-2-oxobutanoate in the cytosol. L-Valine:2-oxoglutarate aminotransferase (EC 2.6.1.42), encoded by NZ_CP028918_1_3520090_3519260.
- 2-Oxoglutarate + L-Isoleucine ⇌ L-Glutamate + 3MOP in the cytosol. L-Isoleucine:2-oxoglutarate aminotransferase (EC 2.6.1.42), encoded by NZ_CP028918_1_3520090_3519260.
- CoA + 2-Oxobutyrate + 2 Oxidizedferredoxin → H+ + CO2 + Propionyl-CoA + 2 Reducedferredoxin in the cytosol. 2-oxobutanoate:ferredoxin 2-oxidoreductase (CoA-propionylating) (EC 1.2.7.1, 1.2.7.2), no gene assigned.